C5-Branched dibasic acid metabolism - Bosea sp. PAMC 26642
KEGG pathway bop00660
Organism: Bosea sp. PAMC 26642 (Prokaryotes > Bacteria > Alphaproteobacteria > Allobosea)
Genes are placed on KEGG's reference pathway by orthology. The organism may not use every step.
Class: Metabolism > Carbohydrate metabolism

[Isoleucine biosynthesis, pyruvate => 2-oxobutanoate (module M00535, partly present)]
1. Pyruvate => (R)-2-Methylmalate. Reaction R07399. No gene is listed for this step.
2. (R)-2-Methylmalate <=> 2-Methylmaleate. (R)-2-Methylmalate <=> 2-Methylmaleate + H2O (R03896, EC 4.2.1.35). Catalysed by 3-isopropylmalate/(R)-2-methylmalate dehydratase large subunit: AXW83_11235; 3-isopropylmalate/(R)-2-methylmalate dehydratase small subunit: AXW83_11265.
3. 2-Methylmaleate <=> D-erythro-3-Methylmalate. 2-Methylmaleate + H2O <=> D-erythro-3-Methylmalate (R03898, EC 4.2.1.35). Catalysed by 3-isopropylmalate/(R)-2-methylmalate dehydratase large subunit: AXW83_11235; 3-isopropylmalate/(R)-2-methylmalate dehydratase small subunit: AXW83_11265.
4. D-erythro-3-Methylmalate <=> 2-Oxobutanoate. 2-Oxobutanoate + CO2 + NADH + H+ <=> D-erythro-3-Methylmalate + NAD+ (R00994, EC 1.1.1.85). Catalysed by 3-isopropylmalate dehydrogenase: AXW83_04870, AXW83_11005.

[Further reactions]
Pyruvate => Parapyruvate. Parapyruvate <=> 2 Pyruvate (R00008, EC 4.1.3.17). Catalysed by 4-hydroxy-4-methyl-2-oxoglutarate aldolase: AXW83_08315, AXW83_03660, AXW83_22800.
Pyruvate => (S)-2-Acetolactate. (S)-2-Acetolactate + CO2 <=> 2 Pyruvate (R00226, EC 2.2.1.6). Catalysed by acetolactate synthase I/II/III large subunit: AXW83_08910, AXW83_15785, AXW83_10105, AXW83_17015, AXW83_06605, AXW83_25960, AXW83_25145; acetolactate synthase I/III small subunit: AXW83_10090.
Propanoyl-CoA + Glyoxylate <=> L-erythro-3-Methylmalyl-CoA (R00934, EC 4.1.3.24). Catalysed by malyl-CoA/(S)-citramalyl-CoA lyase: AXW83_07320.
L-erythro-3-Methylmalyl-CoA <=> 2-Methylfumaryl-CoA. L-erythro-3-Methylmalyl-CoA <=> 2-Methylfumaryl-CoA + H2O (R05076, EC 4.2.1.148). Catalysed by 2-methylfumaryl-CoA hydratase: AXW83_18685.
Itaconate <=> Itaconyl-CoA. ATP + Itaconate + CoA <=> ADP + Orthophosphate + Itaconyl-CoA (R02404, EC 6.2.1.5). Catalysed by succinyl-CoA synthetase alpha subunit: AXW83_16095; succinyl-CoA synthetase beta subunit: sucC (AXW83_16090).
(3S)-Citramalyl-CoA <=> Pyruvate. (3S)-Citramalyl-CoA <=> Acetyl-CoA + Pyruvate (R00237, EC 4.1.3.25). Catalysed by malyl-CoA/(S)-citramalyl-CoA lyase: AXW83_07320.
